Gut microbiome atlas model msp_1848: genome-scale metabolic model of unclassified Desulfovibrio (metagenomic species pangenome msp_1848)
An automatically built model of a metagenomic species pangenome from the Human Gut Microbiome Atlas. It has no gene rules.

The model has 1066 reactions, 1111 metabolites and 0 genes. Metabolites by compartment: cytosol 979, boundary 127, extracellular 4, extracellularC 1.
The model file names no subsystems; reactions are grouped by the subsystem or pathway that their identifiers have in BiGG, VMH, KEGG or MetaCyc, so a group may be only a fragment of its pathway.

Subsystems (reactions, genes):
- Reactions with no subsystem: 308, 0
- Transport: 140, 0
- Exchange and demand reactions: 117, 0
- Purine metabolism: 48, 0
- Fatty acid biosynthesis: 25, 0
- Pyrimidine metabolism: 23, 0
- Porphyrin and chlorophyll metabolism: 22, 0
- Glycine, serine and threonine metabolism: 17, 0
- Arginine and proline metabolism: 15, 0
- Phenylalanine, tyrosine and tryptophan biosynthesis: 14, 0
- Alanine, aspartate and glutamate metabolism: 13, 0
- Cysteine and methionine metabolism: 13, 0
- Aminoacyl-tRNA biosynthesis: 13, 0
- Pyruvate metabolism: 12, 0
- Lysine biosynthesis: 12, 0
- Terpenoid backbone biosynthesis: 12, 0
- Glycolysis / Gluconeogenesis: 11, 0
- Nicotinate and nicotinamide metabolism: 11, 0
- Citrate cycle (TCA cycle): 9, 0
- Amino sugar and nucleotide sugar metabolism: 9, 0
- Pantothenate and CoA biosynthesis: 8, 0
- Fructose and mannose metabolism: 8, 0
- Valine, leucine and isoleucine biosynthesis: 8, 0
- Glyoxylate and dicarboxylate metabolism: 7, 0
- Thiamine metabolism: 7, 0
- Pentose phosphate pathway: 7, 0
- Butanoate metabolism: 7, 0
- Ubiquinone and other terpenoid-quinone biosynthesis: 6, 0
- Methane metabolism: 6, 0
- Glycerolipid metabolism: 6, 0
- Chloroalkane and chloroalkene degradation: 6, 0
- Riboflavin metabolism: 5, 0
- Galactose metabolism: 5, 0
- Propanoate metabolism: 5, 0
- One carbon pool by folate: 5, 0
- Starch and sucrose metabolism: 5, 0
- Benzoate degradation: 4, 0
- Nitrogen metabolism: 4, 0
- Glutathione metabolism: 4, 0
- Folate biosynthesis: 4, 0
- Histidine metabolism: 4, 0
- Lipopolysaccharide biosynthesis: 4, 0
- Peptidoglycan biosynthesis: 4, 0
- Lipoic acid metabolism: 4, 0
- Drug metabolism - other enzymes: 4, 0
- Vitamin B6 metabolism: 3, 0
- Phenylalanine metabolism: 3, 0
- beta-Alanine metabolism: 3, 0
- D-Glutamine and D-glutamate metabolism: 3, 0
- Sulfur metabolism: 3, 0
- Inositol phosphate metabolism: 3, 0
- Lysine degradation: 3, 0
- Biotin metabolism: 3, 0
- Taurine and hypotaurine metabolism: 2, 0
- D-Alanine metabolism: 2, 0
- Carbon fixation in photosynthetic organisms: 2, 0
- Streptomycin biosynthesis: 2, 0
- Tryptophan metabolism: 2, 0
- Tyrosine metabolism: 2, 0
- Phenylpropanoid biosynthesis: 2, 0
- Ascorbate and aldarate metabolism: 2, 0
- Selenocompound metabolism: 2, 0
- Cyanoamino acid metabolism: 2, 0
- Naphthalene degradation: 2, 0
- Glycerophospholipid metabolism: 2, 0
- (aminomethyl)phosphonate degradation: 1, 0
- pyruvate fermentation to acetate and lactate I: 1, 0
- Pentose and glucuronate interconversions: 1, 0
- superoxide radicals degradation: 1, 0
- superpathway of chorismate metabolism: 1, 0
- S-methyl-5-thio-alpha-D-ribose 1-phosphate degradation II: 1, 0
- beta-alanine biosynthesis II: 1, 0
- Aminobenzoate degradation: 1, 0
- Synthesis and degradation of ketone bodies: 1, 0
- sedoheptulose bisphosphate bypass: 1, 0
- L-lysine biosynthesis I: 1, 0
- C5-Branched dibasic acid metabolism: 1, 0
- arachidonate metabolites biosynthesis: 1, 0
- Valine, leucine and isoleucine degradation: 1, 0
- D-Arginine and D-ornithine metabolism: 1, 0
- Caprolactam degradation: 1, 0
- Limonene and pinene degradation: 1, 0
- Biosynthesis of ansamycins: 1, 0
- Biosynthesis of vancomycin group antibiotics: 1, 0
- Bisphenol degradation: 1, 0
- colanic acid building blocks biosynthesis: 1, 0
- long-chain fatty acid activation: 1, 0
- Fatty Acid Degradation: 1, 0
- hydrogen oxidation II (aerobic, NAD): 1, 0
- arsenate detoxification I (glutaredoxin): 1, 0
- hydrogen oxidation III (anaerobic, NADP): 1, 0
- UREA CYCLE: 1, 0
- Biosynthesis of unsaturated fatty acids: 1, 0
- superpathway of cytosolic glycolysis (plants), pyruvate dehydrogenase and TCA cycle: 1, 0
- superpathway of fatty acid biosynthesis II (plant): 1, 0
- palmitate biosynthesis I (animals and fungi): 1, 0
- superpathway of methylglyoxal degradation: 1, 0
- superpathway of phospholipid biosynthesis I (bacteria): 1, 0
- Arachidonic acid metabolism: 1, 0
- sulfide oxidation III (persulfide dioxygenase): 1, 0
- ATP biosynthesis: 1, 0
- L-leucine degradation I: 1, 0

Biomass reaction Biomass_Bacteria: 54.613 H2O + 59.98 ATP + 0.001787 NAD + 4.5e-05 NADH + 0.000335 NADPH + 0.000112 NADP + 0.000168 CoA + 0.01128 NH3 + 0.000223 FAD + 0.000223 Pyridoxal phosphate + 0.000223 S-Adenosyl-L-methionine + 0.000279 Acetyl-CoA + 0.2557 L-Glutamate + 0.000223 Heme + 0.003008 Mn2+ + 0.5953 Glycine + 0.003008 Zn2+ + 0.4991 L-Alanine + 0.2091 GTP + 0.3334 L-Lysine + 0.2342 L-Aspartate + 0.000223 GSH + 0.00376 Sulfate + 0.2874 L-Arginine + 0.1298 CTP + 0.2557 L-Glutamine + 0.2097 L-Serine + 0.000223 TPP + 0.003008 Cu2+ + 0.1493 L-Methionine + 0.1401 UTP + 0.004512 Ca2+ + 0.05523 L-Tryptophan + 0.18 L-Phenylalanine + 0.134 L-Tyrosine + 3.1e-05 Malonyl-CoA + 9.8e-05 Succinyl-CoA + 0.08899 L-Cysteine + 0.000223 Tetrahydrofolate + 0.004512 Cl- + 0.4378 L-Leucine + 0.02481 dATP + 0.03327 Putrescine + 0.0921 L-Histidine + 0.000223 5-10-Methylenetetrahydrofolate + 0.2148 L-Proline + 0.2342 L-Asparagine + 0.003008 Co2+ + 0.4119 L-Valine + 0.2465 L-Threonine + 0.000223 10-Formyltetrahydrofolate + 0.000223 Chorismate + 0.000223 Riboflavin + 0.02561 dGTP + 0.007519 Mg + 0.006744 Spermidine + 0.2823 L-Isoleucine + 0.000223 5-Methyltetrahydrofolate + 0.02561 dCTP + 0.02481 TTP + 0.000223 Siroheme + 5.5e-05 Bactoprenyl diphosphate + 0.006767 Fe2+ + 0.006767 fe3 + 0.001345 two linked disacharide tripeptide murein units (uncrosslinked, middle of chain) + 0.000605 two disacharide linked murein units, tripeptide crosslinked tetrapeptide (A2pm->D-ala) (middle of chain) + 0.005381 two linked disacharide tetrapeptide murein units (uncrosslinked, middle of chain) + 0.005448 two disacharide linked murein units, tetrapeptide corsslinked tetrapeptide (A2pm->D-ala) (middle of chain) + 0.000673 three disacharide linked murein units (tetrapeptide crosslinked tetrapeptide (A2pm->D-ala) & tetrapeptide corsslinked tetrapeptide (A2pm->D-ala)) (middle of chain) => 59.81 ADP + 58.8062 Phosphate + 0.7498 PPi + 59.81 H+ + Biomass